(R)-pantothenate biosynthesis in Faecalibacterium prausnitzii L2-6

Class: Cofactor biosynthesis. Proteins placed by automatic annotation (unreviewed entries).

Sub-pathway: (R)-pantoate from 3-methyl-2-oxobutanoate
Step 2 of 2: 2-dehydropantoate 2-reductase (EC 1.1.1.169). Genes: FP2_18830 (D4JZ57)
  (R)-pantoate + NADP(+) = 2-dehydropantoate + NADPH + H(+) [RHEA:16233]
